Heme O biosynthesis in Actinoplanes missouriensis 431

Class: Porphyrin-containing compound metabolism. Proteins placed by automatic annotation (unreviewed entries).

Sub-pathway: heme O from protoheme
Step 1 of 1: heme o synthase (EC 2.5.1.141). Genes: ctaB (AMIS_16210, I0H1F4)
  heme b + (2E,6E)-farnesyl diphosphate + H2O = Fe(II)-heme o + diphosphate [RHEA:28070]
